Pathway: Pentose and glucuronate interconversions - Salipaludibacillus sp. LMS25
KEGG pathway slms00040
Organism: Salipaludibacillus sp. LMS25 (Prokaryotes > Bacteria > Bacilli > Salipaludibacillus)
Projected from a reference pathway through KEGG orthologs, so not all of it need apply to this organism.
Class: Metabolism > Carbohydrate metabolism

## Reactions
UDP-glucose <=> UDP-glucuronate. UDP-glucose + H2O + 2 NAD+ <=> UDP-glucuronate + 2 NADH + 2 H+ (R00286, EC 1.1.1.22). Catalysed by UDPglucose 6-dehydrogenase: MM221_06370.
D-Xylulose <=> D-Xylulose 5-phosphate. ATP + D-Xylulose <=> ADP + D-Xylulose 5-phosphate (R01639, EC 2.7.1.17). Catalysed by xylulokinase: xylB (MM221_05630).
D-Glucose 1-phosphate => UDP-glucose. UTP + D-Glucose 1-phosphate <=> Diphosphate + UDP-glucose (R00289, EC 2.7.7.9). Catalysed by UTP--glucose-1-phosphate uridylyltransferase: galU (MM221_06270), galU (MM221_06365).
D-Xylose <=> D-Xylulose (R01432, EC 5.3.1.5). Catalysed by xylose isomerase: xylA (MM221_05635).
D-Ribulose 5-phosphate <=> D-Xylulose 5-phosphate (R01529, EC 5.1.3.1). Catalysed by ribulose-phosphate 3-epimerase: rpe (MM221_00665).
D-Ribulose <=> D-Ribulose 5-phosphate. ATP + D-Ribulose <=> ADP + D-Ribulose 5-phosphate (R01526, EC 2.7.1.16). Catalysed by L-ribulokinase: MM221_06620.
L-Arabinose <=> L-Ribulose (R01761, EC 5.3.1.4). Catalysed by L-arabinose isomerase: araA (MM221_06615).
L-Ribulose <=> L-Ribulose 5-phosphate. ATP + L-Ribulose <=> ADP + L-Ribulose 5-phosphate (R02439, EC 2.7.1.16). Catalysed by L-ribulokinase: MM221_06620.
L-Ribulose 5-phosphate <=> D-Xylulose 5-phosphate (R05850, EC 5.1.3.4). Catalysed by L-ribulose-5-phosphate 4-epimerase: araD (MM221_06625).
